CTP biosynthesis via de novo pathway in Dictyostelium purpureum

Class: Pyrimidine metabolism. Proteins placed by automatic annotation (unreviewed entries).

Sub-pathway: CTP from UDP
Step 2 of 2: CTP synthase (glutamine hydrolyzing) (EC 6.3.4.2). Genes: DICPUDRAFT_153669 (F0ZPG7)
  UTP + L-glutamine + ATP + H2O = CTP + L-glutamate + ADP + phosphate + 2 H(+) [RHEA:26426]
